Myo-inositol degradation into D-glucuronate in Notodromas monacha

Class: Polyol metabolism. Proteins placed by automatic annotation (unreviewed entries).

Sub-pathway: D-glucuronate from myo-inositol
Step 1 of 1: inositol oxygenase (EC 1.13.99.1). Genes: NMOB1V02_LOCUS2516 (A0A7R9BHN3)
  myo-inositol + O2 = D-glucuronate + H2O + H(+) [RHEA:23696]
